Carbohydrate metabolism > starch metabolism > biosynthesis > starch synthase activities > starch synthase (SS5)
Eucalyptus grandis, MapMan bin assignment (PLAZA 5.0)

Identifier: 3.2.2.4.5
Parent bin: Carbohydrate metabolism > starch metabolism > biosynthesis > starch synthase activities

Genes assigned to this bin (1):
- LOC104414086 (probable starch synthase 4, chloroplastic/amyloplastic)
